Organism: Aristaeella lactis WTE2008, genome GCF_018118585.1 (Clostridia); 8 of 12 orthologous groups of one pathway present.

- AtpA, FoF1-type ATP synthase, alpha subunit (COG0056; EC 7.1.2.2): JYE50_RS13215 (WP_084096067.1, 497 aa)
- AtpD, FoF1-type ATP synthase, beta subunit (COG0055; EC 7.1.2.2): JYE50_RS13225 (WP_084096069.1, 467 aa)
- AtpG, FoF1-type ATP synthase, gamma subunit (COG0224; EC 7.1.2.2): JYE50_RS13220 (WP_084096068.1, 269 aa)
- AtpH, FoF1-type ATP synthase, delta subunit (COG0712; EC 7.1.2.2): JYE50_RS13210 (WP_084096066.1, 176 aa)
- AtpC, FoF1-type ATP synthase, epsilon subunit (COG0355; EC 7.1.2.2): JYE50_RS13230 (WP_084096070.1, 87 aa)
- AtpB, FoF1-type ATP synthase, membrane subunit a (COG0356; EC 7.1.2.2): JYE50_RS13195 (WP_283399215.1, 305 aa)
- AtpF, FoF1-type ATP synthase, membrane subunit b or b' (COG0711; EC 7.1.2.2): JYE50_RS13205 (WP_084096065.1, 164 aa)
- AtpE, FoF1-type ATP synthase, membrane subunit c/Archaeal/vacuolar-type H+-ATPase, subunit K (COG0636; EC 7.1.2.2): JYE50_RS13200 (WP_084096064.1, 94 aa)
Not found in this genome: AtpI (COG3312), AtpZ (COG5336), Atp1 (COG5756), AtpR (COG5757)

Pathway or system: FoF1-type ATP synthase.
